NAD(+) biosynthesis in Trichogramma brassicae

Class: Cofactor biosynthesis. Proteins placed by automatic annotation (unreviewed entries).

Sub-pathway: deamido-NAD(+) from nicotinate D-ribonucleotide
Step 1 of 1: nicotinate-nucleotide adenylyltransferase (EC 2.7.7.18). Genes: TBRA_LOCUS9616 (A0A6H5IKU0)
  nicotinate beta-D-ribonucleotide + ATP + H(+) = deamido-NAD(+) + diphosphate [RHEA:22860]

Sub-pathway: NAD(+) from deamido-NAD(+) (L-Gln route)
Step 1 of 1: NAD(+) synthase (glutamine-hydrolyzing) (EC 6.3.5.1). Genes: TBRA_LOCUS3367 (A0A6H5I6S6)
  deamido-NAD(+) + L-glutamine + ATP + H2O = L-glutamate + AMP + diphosphate + NAD(+) + H(+) [RHEA:24384]
